Oligodendrocyte development
Organism: Equus caballus. WikiPathways WP5574.
This pathway was inferred from Homo sapiens pathway WP5574.gpml (WP5574_r140799) with a 98.0% conversion rate.
Classified as: neuronal stem cell; signaling pathway; oligodendrocyte; oligodendrocyte precursor cell; signaling pathway pertinent to development

Transcription factor and signaling pathways involved in oligodendrocyte development from neural stem cells through precursor cells to mature oligodendrocytes.

Interactions (the order is not curated; it follows the arrows of the diagram):
1. Neural Stem Cell -> Oligodendrocyte precursor cell (stimulated by SOX8, SHH; inhibited by CNTN1; PMID 20887785, 24948802)
2. Oligodendrocyte precursor cell -> Oligodendrocyte (stimulated by OLIG2, ZNF488, NKX2-2, SOX6, CHD7, SOX2, MBP, MAG, PDGFRA, MYRF, TCF7L2; inhibited by BMP4 (itself inhibited by TCF7L2); PMID 34480425, 30770136, 26290228)
3. NFIA stimulates SOX9 (PMID 26134004)
4. TCF7L2 binds ZBTB33 (PMID 26955760)
5. TCF7L2 binds SOX10 (PMID 26955760)
6. ZBTB33 -| CNTN1 (PMID 26955760)
7. CNTN1 -| OLIG2 (PMID 23100427)
8. OLIG2 stimulates ZEB2 (PMID 34480425)
9. OLIG2 stimulates CHD7 (PMID 30770136)
10. OLIG2 stimulates ZNF488 (PMID 34480425)
11. OLIG2 -| NKX2-2 (PMID 30770136)
12. ZEB2 -| ID4 (PMID 34480425)
13. ZEB2 -| ID2 (PMID 34480425)
14. ID4 stimulates BMP4 (PMID 34480425)
15. ID2 stimulates BMP4 (PMID 34480425)
16. NKX2-2 -| OLIG2 (inhibited by NFATC2; PMID 30770136)
17. NKX2-2 stimulates ZNF24 (PMID 30770136)
18. ZNF24 stimulates SOX10 (PMID 32839322)
19. SOX10 stimulates SOX6 (PMID 34480425)
20. SOX10 stimulates OLIG2 (PMID 30770136)
21. SOX10 stimulates PDGFRA (PMID 34480425)
22. SOX10 stimulates MYRF (PMID 34480425)
23. SOX10 stimulates MAG (PMID 18634568)
24. SOX10 stimulates MBP (PMID 18634568)
25. RELN stimulates CNTN1
26. WNT10A stimulates CNTN1
27. FGF2 -| BMP1 (PMID 18682850)
28. FGF2 stimulates SMAD1 (PMID 18682850)
29. BMP1 stimulates SOX9 (PMID 30730593)
30. SMAD1 stimulates OLIG2 (PMID 18682850)
31. PTN -| PTPRZ1 (PMID 26338327)
32. PTPRZ1 => CNTN1 (Dephosphorylation; PMID 23100427)
33. CHD8 stimulates OLIG2 (PMID 30770136)
34. CHD8 -| SOX2 (PMID 26290228)
35. CHD8 -| SOX11 (PMID 26290228)
36. ASCL1 stimulates OLIG2 (PMID 34175456)
37. ASCL1 stimulates SOX10 (PMID 34175456)
38. CSPG4 stimulates PRKCA (PMID 15504744)
39. TMEM98 -| MYRF (PMID 30770136)
40. DUSP15 stimulates MYRF (PMID 26955760)
41. DUSP15 stimulates SOX10 (PMID 26955760)
42. EGR2 binds SOX10 (PMID 18634568)
43. EGR2 stimulates MAG (PMID 18634568)
44. EGR2 stimulates MBP (PMID 18634568)
45. HES5 -| SOX10 (PMID 34480425)

Also drawn, without a connecting line: LGI1:OPALIN complex; SOX5; OLIG1

Genes and proteins (48): ZBTB33, CHD7, SMAD1, FGF2, SOX6, MBP, MAG, LGI1, OLIG1, TCF7L2, SOX10, ZNF24, CHD8, BMP1, CSPG4, TMEM98, ZEB2, ID2, NKX2-2, MYRF, PDGFRA, NFATC2, NFIA, PTPRZ1, HES5, SOX9, MYT1, GLI2, RELN, CNTN1, DUSP15, OLIG2, NKX6-1, SOX2, BMP4, SOX5, SOX11, PRKCA, PTN, ID4, SOX8, OPALIN, ASCL1, NKX2-6, ZNF488, WNT10A, EGR2, SHH

Literature for components:
- ZBTB33: PMID 26955760
- CHD7: PMID 30770136
- SMAD1: PMID 18682850
- FGF2: PMID 18682850
- SOX6: PMID 34480425
- MBP: PMID 18634568
- MAG: PMID 18634568
- LGI1: PMID 39083419
- OLIG1: PMID 15280210
- TCF7L2: PMID 34480425
- SOX10: PMID 30770136
- ZNF24: PMID 30770136
- CHD8: PMID 30770136
- BMP1: PMID 18682850
- CSPG4: PMID 39566199
- TMEM98: PMID 30770136
- ZEB2: PMID 34480425
- ID2: PMID 15280210
- NKX2-2: PMID 20887785
- MYRF: PMID 34480425
- PDGFRA: PMID 34480425
- NFATC2: PMID 30770136
- NFIA: PMID 26134004
- PTPRZ1: PMID 26338327
- HES5: PMID 34480425
- SOX9: PMID 26134004
- MYT1: PMID 20887785
- GLI2: PMID 26134004
- RELN: PMID 33616025
- CNTN1: PMID 23100427
- DUSP15: PMID 27532821
- OLIG2: PMID 34480425
- NKX6-1: PMID 26134004
- SOX2: PMID 26290228
- BMP4: PMID 15280210
- SOX5: PMID 26134004
- SOX11: PMID 35301318
- PRKCA: PMID 15504744
- PTN: PMID 26338327
- ID4: PMID 15280210
- SOX8: PMID 20887785
- OPALIN: PMID 39083419
- ASCL1: PMID 34175456
- CNTN1: PMID 24948802
- NKX2-6: PMID 20887785
- ZNF488: PMID 34480425
- WNT10A: PMID 34980884
- EGR2: PMID 18634568
- OLIG2: PMID 36193754
- NKX2-2: PMID 30770136
- SHH: PMID 38771121
References:
- Miron VE et al. . PMID 20887785
- Liu J et al. (2022) Wnt/β-catenin signalling: function, biological mechanisms, and therapeutic opportunities. Signal Transduct Target Ther. PMID 34980884
- Bromley-Coolidge S et al. (2024) Cspg4 sculpts oligodendrocyte precursor cell morphology. Differentiation. PMID 39566199
- Jones EA et al. (2007) Interactions of Sox10 and Egr2 in myelin gene regulation. Neuron Glia Biol. PMID 18634568
- Zhao C et al. (2015) Sox2 Sustains Recruitment of Oligodendrocyte Progenitor Cells following CNS Demyelination and Primes Them for Differentiation during Remyelination. J Neurosci. PMID 26290228
- Muth KN et al. (2016) The Dual-specificity phosphatase Dusp15 is regulated by Sox10 and Myrf in Myelinating Oligodendrocytes. Glia. PMID 27532821
- Bilican B et al. (2008) Induction of Olig2 precursors by FGF involves BMP signalling blockade at the Smad level. PLoS One. PMID 18682850
- Dai ZM et al. (2014) Stage-specific regulation of oligodendrocyte development by Wnt/β-catenin signaling. J Neurosci. PMID 24948802
- Kuboyama K et al. (2015) Inactivation of Protein Tyrosine Phosphatase Receptor Type Z by Pleiotrophin Promotes Remyelination through Activation of Differentiation of Oligodendrocyte Precursor Cells. J Neurosci. PMID 26338327
- Samanta J et al. (2004) Interactions between ID and OLIG proteins mediate the inhibitory effects of BMP4 on oligodendroglial differentiation. Development. PMID 15280210
- Sood S et al. (2020) CHD8 dosage regulates transcription in pluripotency and early murine neural differentiation. Proc Natl Acad Sci U S A. PMID 32839322
- Zhao C et al. (2016) Dual regulatory switch through interactions of Tcf7l2/Tcf4 with stage-specific partners propels oligodendroglial maturation. Nat Commun. PMID 26955760
- Nocera S et al. (2024) Activation of Shh/Smo is sufficient to maintain oligodendrocyte precursor cells in an undifferentiated state and is not necessary for myelin formation and (re)myelination. Glia. PMID 38771121
- Makagiansar IT et al. (2004) Phosphorylation of NG2 proteoglycan by protein kinase C-alpha regulates polarized membrane distribution and cell motility. J Biol Chem. PMID 15504744
- Teng XY et al. (2024) OPALIN is an LGI1 receptor promoting oligodendrocyte differentiation. Proc Natl Acad Sci U S A. PMID 39083419
- Emery B et al. (2015) Transcriptional and Epigenetic Regulation of Oligodendrocyte Development and Myelination in the Central Nervous System. Cold Spring Harb Perspect Biol. PMID 26134004
- McClain CR et al. (2012) Pleiotrophin suppression of receptor protein tyrosine phosphatase-β/ζ maintains the self-renewal competence of fetal human oligodendrocyte progenitor cells. J Neurosci. PMID 23100427
- Zhang K et al. (2022) The Oligodendrocyte Transcription Factor 2 OLIG2 regulates transcriptional repression during myelinogenesis in rodents. Nat Commun. PMID 35301318
- Liu Y et al. (2021) Reelin promotes oligodendrocyte precursors migration via the Wnt/β-cateninsignaling pathway. Neurol Res. PMID 33616025
- Sueda R et al. . PMID 34175456
- Elbaz B et al. . PMID 30770136
- Fan C et al. (2023) Identifying an oligodendrocyte enhancer that regulates Olig2 expression. Hum Mol Genet. PMID 36193754
- Cantone M et al. (2019) A gene regulatory architecture that controls region-independent dynamics of oligodendrocyte differentiation. Glia. PMID 30730593
- Sock E et al. (2021) Using the lineage determinants Olig2 and Sox10 to explore transcriptional regulation of oligodendrocyte development. Dev Neurobiol. PMID 34480425